Organism: Physcomitrium patens
Source: MapMan bin assignment (MapMan 3, cosmoss V1.6)

Genes assigned to this bin (4):
Pp1s51_23V6.1 Pp1s19_25V6.1 Pp1s369_6V6.1 Pp1s59_117V6.1

MapMan bin: amino acid metabolism > synthesis > serine-glycine-cysteine group > glycine > serine glyoxylate aminotransferase
Identifier: 13.1.5.2.3
Parent bin: amino acid metabolism > synthesis > serine-glycine-cysteine group > glycine
